MapMan bin: Carbohydrate metabolism > nucleotide sugar biosynthesis > UDP-D-glucose 4-epimerase
Species: Vanilla planifolia
Database: MapMan bin assignment (PLAZA 5.0)
Identifier: 3.13.8
Parent bin: Carbohydrate metabolism > nucleotide sugar biosynthesis

Genes assigned to this bin (5):
- HPP92_020455
- HPP92_007858
- HPP92_026179
- HPP92_003259
- HPP92_013398
